Amino acid metabolism > biosynthesis > pyruvate family > pyruvate-derived amino acids > dihydroxy-acid dehydratase
Populus trichocarpa, MapMan bin assignment (PLAZA 5.0)

Identifier: 4.1.3.2.3
Parent bin: Amino acid metabolism > biosynthesis > pyruvate family > pyruvate-derived amino acids

Genes assigned to this bin (2):
- LOC7460521 (dihydroxy-acid dehydratase, chloroplastic)
- LOC7478279 (dihydroxy-acid dehydratase, chloroplastic)
